A KEGG organism pathway
Organism: Jeongeupia sp. HS-3 (Prokaryotes > Bacteria > Betaproteobacteria > Jeongeupia)
The steps and any description are KEGG's general ones. This genome's genes are matched to them by orthology.

[Reaction sequence 1]
1) L-Aspartate => Iminoaspartate. L-Aspartate + Oxygen <=> Iminoaspartate + Hydrogen peroxide (R00481, EC 1.4.3.16). Catalysed by L-aspartate oxidase: nadB (JHS3_07360).
2) Iminoaspartate => Quinolinate. Quinolinate + 2 H2O + Orthophosphate <=> Iminoaspartate + Glycerone phosphate (R04292, EC 2.5.1.72). Catalysed by quinolinate synthase: nadA (JHS3_17950).
3) Quinolinate => Nicotinate D-ribonucleotide. Nicotinate D-ribonucleotide + Diphosphate + CO2 <=> Quinolinate + 5-Phospho-alpha-D-ribose 1-diphosphate (R03348, EC 2.4.2.19). Catalysed by nicotinate-nucleotide pyrophosphorylase (carboxylating): nadC (JHS3_04220).
4) Nicotinate D-ribonucleotide <=> Deamino-NAD+. ATP + Nicotinate D-ribonucleotide <=> Diphosphate + Deamino-NAD+ (R03005, EC 2.7.7.1, 2.7.7.18). Catalysed by nicotinate-nucleotide adenylyltransferase: nadD (JHS3_24490); bifunctional NMN adenylyltransferase/nudix hydrolase: JHS3_17940.
5) Deamino-NAD+ => NAD+. ATP + Deamino-NAD+ + L-Glutamine + H2O <=> AMP + Diphosphate + NAD+ + L-Glutamate (R00257, EC 6.3.5.1). Catalysed by NAD+ synthase (glutamine-hydrolysing): nadE (JHS3_01640).

[Further reactions]
* Succinate semialdehyde => Succinate. Succinate semialdehyde + NAD+ + H2O <=> Succinate + NADH + H+ (R00713, EC 1.2.1.16). Catalysed by succinate-semialdehyde dehydrogenase / glutarate-semialdehyde dehydrogenase: davD (JHS3_24180).
* Succinate semialdehyde => Succinate. Succinate semialdehyde + NADP+ + H2O <=> Succinate + NADPH + H+ (R00714, EC 1.2.1.16, 1.2.1.79). Catalysed by succinate-semialdehyde dehydrogenase / glutarate-semialdehyde dehydrogenase: davD.
* Nicotinate D-ribonucleotide <=> Nicotinate. Nicotinate D-ribonucleotide + Diphosphate + ADP + Orthophosphate <=> Nicotinate + 5-Phospho-alpha-D-ribose 1-diphosphate + ATP + H2O + H+ (R01724, EC 6.3.4.21). Catalysed by nicotinate phosphoribosyltransferase: pncB (JHS3_24010).
* Nicotinate D-ribonucleotide => Nicotinate D-ribonucleoside. Nicotinate D-ribonucleotide + H2O <=> Nicotinate D-ribonucleoside + Orthophosphate (R03346, EC 3.1.3.5). Catalysed by 5'-nucleotidase: JHS3_22840; 5'-nucleotidase: JHS3_12940; 5'/3'-nucleotidase: surE (JHS3_09920).
* Deamino-NAD+ => Nicotinate D-ribonucleotide. Deamino-NAD+ + H2O <=> AMP + Nicotinate D-ribonucleotide (R03004, EC 3.6.1.22). Catalysed by NAD+ diphosphatase: JHS3_27220.
* NAD+ => Nicotinamide D-ribonucleotide. NAD+ + H2O <=> AMP + Nicotinamide D-ribonucleotide (R00103, EC 3.6.1.22). Catalysed by NAD+ diphosphatase: JHS3_27220.
* Nicotinamide D-ribonucleotide <=> NAD+. ATP + Nicotinamide D-ribonucleotide <=> Diphosphate + NAD+ (R00137, EC 2.7.7.1, 2.7.7.18). Catalysed by nicotinate-nucleotide adenylyltransferase: nadD; bifunctional NMN adenylyltransferase/nudix hydrolase: JHS3_17940.
* NAD+ => NADP+. ATP + NAD+ <=> ADP + NADP+ (R00104, EC 2.7.1.23). Catalysed by NAD+ kinase: nadK (JHS3_10330).
* NAD+ => Nicotinamide. NAD+ + Histone N6-acetyl-L-lysine + H2O <=> Nicotinamide + Histone-L-lysine + O-Acetyl-ADP-ribose + H+ (R10633, EC 2.3.1.286). Catalysed by NAD-dependent protein deacetylase/lipoamidase: cobB (JHS3_13150).
* NAD+ => Nicotinamide. NAD+ + Protein N6-acetyl-L-lysine + H2O <=> Nicotinamide + Protein lysine + O-Acetyl-ADP-ribose + H+ (R10634, EC 2.3.1.286). Catalysed by NAD-dependent protein deacetylase/lipoamidase: cobB.
* Nicotinamide D-ribonucleotide <=> Nicotinamide. Nicotinamide D-ribonucleotide + Diphosphate <=> Nicotinamide + 5-Phospho-alpha-D-ribose 1-diphosphate (R01271, EC 2.4.2.12). Catalysed by nicotinamide phosphoribosyltransferase: pbeF (JHS3_27230).
* Nicotinamide D-ribonucleotide => Nicotinate D-ribonucleotide. Nicotinamide D-ribonucleotide + H2O <=> Nicotinate D-ribonucleotide + Ammonia (R02322, EC 3.5.1.42). Catalysed by nicotinamide-nucleotide amidase: JHS3_05680.
* Nicotinamide D-ribonucleotide => Nicotinamide-beta-riboside. Nicotinamide D-ribonucleotide + H2O <=> Nicotinamide-beta-riboside + Orthophosphate (R02323, EC 3.1.3.5). Catalysed by 5'-nucleotidase: JHS3_22840; 5'-nucleotidase: JHS3_12940; 5'/3'-nucleotidase: surE.

This pathway is Nicotinate and nicotinamide metabolism - Jeongeupia sp. HS-3.
KEGG pathway jes00760
Class: Metabolism > Metabolism of cofactors and vitamins

[Modules complete in this genome]
* NAD biosynthesis, aspartate => quinolinate => NAD (M00115)
